Organism: Cicer arietinum
Source: PlantRegMap
Method: promoter scan with the factor's binding motif, no further support

Genes with the motif in their promoter (300):
LOC101510562, LOC101494955, LOC101492276, LOC101493423, LOC101515151, LOC101505653, LOC105851286, LOC101509887, LOC101509380, LOC101501855, LOC105851284, LOC101490330, LOC101515554, LOC101507111, LOC101507314, LOC101514015, LOC101495472, LOC105852106, LOC105852935, LOC101506556, LOC101515485, LOC101498455, TRNAM-CAU, LOC101513061, LOC101490500,
LOC101503644, LOC101501041, LOC101496645, LOC105853105, LOC101498641, LOC101503465, LOC101513026, LOC101506498, LOC105852350, LOC101497847, LOC105852719, LOC105852890, LOC101504252, LOC101490197, LOC101499781, LOC101505020, LOC101496277, LOC101504903, LOC101488941, LOC101497183, LOC101512945, LOC105851847, LOC101497929, LOC101500557, LOC101509896,
LOC101503329, LOC101504928, LOC101513653, LOC105851479, LOC101505842, LOC101498882, LOC101504400, LOC101508334, LOC101495021, TRNAA-AGC, LOC101499187, LOC105851934, LOC101505849, LOC101511372, LOC101508780, LOC101503809, LOC101492862, LOC101507812, LOC101502011, LOC105852867, LOC101494928, LOC101502366, LOC101490988, LOC101503680, LOC101494055,
LOC101511754, LOC101494471, LOC105851908, LOC101492293, LOC101514863, LOC101505968, LOC101494402, LOC101491580, LOC101505774, LOC101515255, LOC101512959, LOC105851368, LOC101501884, LOC101503876, LOC105851389, LOC105853108, LOC101512027, LOC101491230, LOC101510115, LOC101506952, LOC101501039, LOC101508407, LOC101508224, LOC101510857, LOC101514829,
LOC101507379, LOC101514831, LOC101506525, LOC101491348, LOC101504127, LOC101499800, LOC101505063, LOC101494905, LOC105851266, LOC101503002, LOC101511207, LOC101488684, LOC101512201, LOC105852858, LOC101491469, LOC101494676, LOC101493931, LOC101491511, LOC101495348, LOC101488358, LOC101497093, LOC101493228, LOC101514324, LOC101506847, LOC101495160,
LOC101508130, LOC101500365, LOC101496966, LOC101507847, LOC101506627, LOC101513047, LOC101514348, LOC105852923, LOC101496032, LOC101491780, LOC101509729, LOC101489786, LOC101507364, LOC101492288, LOC101509029, LOC101511670, LOC101506657, LOC101507705, LOC101513542, LOC101492848, LOC101493544, LOC101501886, LOC101501921, LOC101515355, LOC101515012,
LOC101496572, LOC105852344, LOC101489166, LOC101496864, LOC105852381, LOC101515621, LOC101490838, LOC101508513, LOC101494459, LOC101496586, LOC101508673, LOC105851605, LOC101515467, LOC101513238, LOC101505037, LOC101493632, LOC101489379, LOC101504177, LOC101493250, LOC101515595, LOC101501112, LOC101501971, LOC101510823, LOC105852173, LOC101513522,
LOC101506321, LOC101510408, LOC101512276, LOC101510985, LOC105852452, LOC101499049, LOC101494757, LOC101507441, LOC101503827, LOC101490057, LOC101497865, LOC101504096, LOC101507264, LOC101505252, LOC101508263, LOC101507809, LOC101490319, LOC101507228, LOC101509950, LOC101495601, LOC101514260, LOC101506564, LOC101489159, LOC101515150, LOC101499854,
LOC101514958, UGT82A3, LOC101510893, LOC105853039, LOC101500795, LOC101515119, LOC101504715, LOC101499030, LOC101496308, LOC101498294, LOC101492124, LOC101505592, LOC101492211, LOC101490324, LOC101510709, LOC101515580, LOC101497383, LOC101493965, LOC101506218, LOC101491569, LOC101497809, LOC101489248, LOC101493935, LOC101501360, LOC101509877,
LOC101496769, LOC101515500, LOC101515556, LOC101488757, LOC101499217, LOC101488982, LOC101511505, LOC101504432, LOC101503286, LOC101508267, LOC101502283, LOC101510517, LOC101507069, LOC101493532, LOC101498739, LOC101506676, LOC101497253, LOC101503288, LOC101508961, LOC101500486, LOC101511932, LOC101489486, LOC101505060, LOC101493910, LOC101490883,
LOC101496037, LOC101498235, LOC105852327, LOC101496069, LOC101501257, LOC101497403, LOC101513099, LOC101501483, LOC101494447, LOC101491934, LOC105852210, LOC101506890, LOC101514343, LOC101509478, LOC101515328, LOC101501002, LOC101495445, LOC101490102, LOC101513315, LOC101512519, LOC101498007, LOC101504345, LOC101497517, LOC101512203, LOC101503282,
LOC101492583, LOC101515080, LOC101511129, LOC105852441, LOC105851435, LOC101503769, LOC101495350, LOC101514099, LOC101498627, LOC105852459, LOC101513961, LOC101500295, LOC101488752, LOC101515347, LOC101493805, LOC101502584, LOC101489304, LOC101502748, LOC101515784, LOC101489624, LOC105851837, LOC101498462, LOC101496618, LOC105851799, LOC101505058

Regulon: LOC101504176 targets
Product: transcription factor RF2b-like
